# Cobalamin transport and metabolism - Natrinema pallidum
KEGG pathway npl04980
Organism: Natrinema pallidum (Prokaryotes > Archaea > Methanobacteriota > Natrinema)
Genes are placed on KEGG's reference pathway by orthology. The organism may not use every step.
Class: Organismal Systems > Digestive system

Interactions and regulation (reference wiring, genes placed by orthology):
Key: -> activation, -| inhibition, => induced expression, =| repressed expression, --- binding, -+- dissociation, ..> indirect effect, -/- lost interaction, ... state change.
FGF80_02785 [MMAB] -> Cob(II)alamin (binding/association)
Cobamide coenzyme --- meaB

Genes:
FGF80_02785: cob(I)yrinic acid a,c-diamide adenosyltransferase [K00798; EC 2.5.1.17]
meaB (FGF80_13075): methylmalonyl Co-A mutase-associated GTPase MeaB [K07588; EC 3.6.5.-]
